One subsystem of Path2Models BMID000000141994, a genome-scale metabolic model of Oceanimonas sp. (strain GK1): 3 reactions and 4 genes.
The model assigns no subsystems; reactions are grouped by the KEGG pathway of their KEGG reaction, so a group may be only a fragment of its pathway. Arrows are two-way because the pipeline did not curate directions.

1. L-Valine:2-oxoglutarate aminotransferase, EC 2.6.1.42, 2.6.1.6
   3-methyl-2-oxobutanoate + L-glutamate ⇌ L-valine zwitterion + 2-oxoglutarate  (intracellular)
   Genes: GU3_02370 or GU3_01890 or GU3_06655 or MetaCyc_GI6E_490_MONOMER

2. L-Isoleucine:2-oxoglutarate aminotransferase, EC 2.6.1.42, 2.6.1.67
   2-oxoglutarate + L-isoleucine zwitterion ⇌ (S)-3-methyl-2-oxovalerate + L-glutamate  (intracellular)
   Genes: GU3_02370 or MetaCyc_GI6E_490_MONOMER

3. L-Leucine:2-oxoglutarate aminotransferase, EC 2.6.1.42, 2.6.1.6, 2.6.1.67
   4-methyl-2-oxopentanoate + L-glutamate ⇌ L-leucine zwitterion + 2-oxoglutarate  (intracellular)
   Genes: GU3_02370 or MetaCyc_GI6E_490_MONOMER

Subsystem: Glucosinolate biosynthesis